Nicotinate and nicotinamide metabolism - Weeksella virosa
KEGG pathway wvi00760
Organism: Weeksella virosa (Prokaryotes > Bacteria > Bacteroidota > Weeksella)
The steps and any description are KEGG's general ones. This genome's genes are matched to them by orthology.
Class: Metabolism > Metabolism of cofactors and vitamins

NAD biosynthesis, aspartate => quinolinate => NAD (module M00115, complete in this genome):
Step 1: L-Aspartate => Iminoaspartate. L-Aspartate + Oxygen <=> Iminoaspartate + Hydrogen peroxide (R00481, EC 1.4.3.16). Catalysed by L-aspartate oxidase: Weevi_0889.
Step 2: Iminoaspartate => Quinolinate. Quinolinate + 2 H2O + Orthophosphate <=> Iminoaspartate + Glycerone phosphate (R04292, EC 2.5.1.72). Catalysed by quinolinate synthase: Weevi_0888.
Step 3: Quinolinate => Nicotinate D-ribonucleotide. Nicotinate D-ribonucleotide + Diphosphate + CO2 <=> Quinolinate + 5-Phospho-alpha-D-ribose 1-diphosphate (R03348, EC 2.4.2.19). Catalysed by nicotinate-nucleotide pyrophosphorylase (carboxylating): Weevi_0891.
Step 4: Nicotinate D-ribonucleotide <=> Deamino-NAD+. ATP + Nicotinate D-ribonucleotide <=> Diphosphate + Deamino-NAD+ (R03005, EC 2.7.7.18). Catalysed by nicotinate-nucleotide adenylyltransferase: Weevi_0922.
Step 5: Deamino-NAD+ => NAD+. ATP + Deamino-NAD+ + Ammonia <=> AMP + Diphosphate + NAD+ (R00189, EC 6.3.1.5). Catalysed by NAD+ synthase: Weevi_1286.

Further reactions:
* Succinate semialdehyde => Succinate. Succinate semialdehyde + NAD+ + H2O <=> Succinate + NADH + H+ (R00713, EC 1.2.1.16). Catalysed by succinate-semialdehyde dehydrogenase / glutarate-semialdehyde dehydrogenase: Weevi_0451.
* Succinate semialdehyde => Succinate. Succinate semialdehyde + NADP+ + H2O <=> Succinate + NADPH + H+ (R00714, EC 1.2.1.16, 1.2.1.79). Catalysed by succinate-semialdehyde dehydrogenase / glutarate-semialdehyde dehydrogenase: Weevi_0451.
* Nicotinate D-ribonucleotide <=> Nicotinate. Nicotinate D-ribonucleotide + Diphosphate + ADP + Orthophosphate <=> Nicotinate + 5-Phospho-alpha-D-ribose 1-diphosphate + ATP + H2O + H+ (R01724, EC 6.3.4.21). Catalysed by nicotinate phosphoribosyltransferase: Weevi_1712.
* Nicotinate D-ribonucleotide => Nicotinate D-ribonucleoside. Nicotinate D-ribonucleotide + H2O <=> Nicotinate D-ribonucleoside + Orthophosphate (R03346, EC 3.1.3.5). Catalysed by 5'-nucleotidase: Weevi_2014, Weevi_0839; 5'/3'-nucleotidase: Weevi_1349.
* Nicotinate D-ribonucleoside <=> Nicotinate. Nicotinate D-ribonucleoside + Orthophosphate <=> Nicotinate + alpha-D-Ribose 1-phosphate + H+ (R02295, EC 2.4.2.1). Catalysed by purine-nucleoside phosphorylase: Weevi_1696.
* Nicotinamide => Nicotinate. Nicotinamide + H2O <=> Nicotinate + Ammonia (R01268, EC 3.5.1.19). Catalysed by nicotinamidase/pyrazinamidase: Weevi_0626.
* Nicotinamide D-ribonucleotide <=> NAD+. ATP + Nicotinamide D-ribonucleotide <=> Diphosphate + NAD+ (R00137, EC 2.7.7.18). Catalysed by nicotinate-nucleotide adenylyltransferase: Weevi_0922.
* NAD+ => NADP+. ATP + NAD+ <=> ADP + NADP+ (R00104, EC 2.7.1.23). Catalysed by NAD+ kinase: Weevi_1110.
* NAD+ => Nicotinamide. NAD+ + Histone N6-acetyl-L-lysine + H2O <=> Nicotinamide + Histone-L-lysine + O-Acetyl-ADP-ribose + H+ (R10633, EC 2.3.1.286). Catalysed by NAD-dependent protein deacetylase/lipoamidase: Weevi_0397.
* NAD+ => Nicotinamide. NAD+ + Protein N6-acetyl-L-lysine + H2O <=> Nicotinamide + Protein lysine + O-Acetyl-ADP-ribose + H+ (R10634, EC 2.3.1.286). Catalysed by NAD-dependent protein deacetylase/lipoamidase: Weevi_0397.
* Nicotinamide D-ribonucleotide => Nicotinamide-beta-riboside. Nicotinamide D-ribonucleotide + H2O <=> Nicotinamide-beta-riboside + Orthophosphate (R02323, EC 3.1.3.5). Catalysed by 5'-nucleotidase: Weevi_2014, Weevi_0839; 5'/3'-nucleotidase: Weevi_1349.
* Nicotinamide-beta-riboside <=> Nicotinamide. Nicotinamide-beta-riboside + Orthophosphate <=> Nicotinamide + alpha-D-Ribose 1-phosphate (R02294, EC 2.4.2.1). Catalysed by purine-nucleoside phosphorylase: Weevi_1696.

Modules complete in this genome:
* NAD biosynthesis, aspartate => quinolinate => NAD (M00115)
